# Terpenoid backbone biosynthesis - Arthrobacter koreensis
KEGG pathway ako00900
Organism: Arthrobacter koreensis (Prokaryotes > Bacteria > Actinomycetota > Arthrobacter)
Projected from a reference pathway through KEGG orthologs, so not all of it need apply to this organism.
Only part of this genome's gene assignments is listed here.
Class: Metabolism > Metabolism of terpenoids and polyketides

C5 isoprenoid biosynthesis, non-mevalonate pathway (module M00096, complete in this genome)
1) D-Glyceraldehyde 3-phosphate + Pyruvate <=> 1-Deoxy-D-xylulose 5-phosphate. Pyruvate + D-Glyceraldehyde 3-phosphate <=> 1-Deoxy-D-xylulose 5-phosphate + CO2 (R05636, EC 2.2.1.7). Catalysed by 1-deoxy-D-xylulose-5-phosphate synthase: dxs (N9A08_07010).
2) 1-Deoxy-D-xylulose 5-phosphate => 2-C-Methyl-D-erythritol 4-phosphate. 2-C-Methyl-D-erythritol 4-phosphate + NADP+ <=> 1-Deoxy-D-xylulose 5-phosphate + NADPH + H+ (R05688, EC 1.1.1.267). Catalysed by 1-deoxy-D-xylulose-5-phosphate reductoisomerase: dxr (N9A08_05860).
3) 2-C-Methyl-D-erythritol 4-phosphate => 4-(Cytidine 5'-diphospho)-2-C-methyl-D-erythritol. 2-C-Methyl-D-erythritol 4-phosphate + CTP <=> 4-(Cytidine 5'-diphospho)-2-C-methyl-D-erythritol + Diphosphate (R05633, EC 2.7.7.60). Catalysed by 2-C-methyl-D-erythritol 4-phosphate cytidylyltransferase: ispD (N9A08_02610).
4) 4-(Cytidine 5'-diphospho)-2-C-methyl-D-erythritol => 2-Phospho-4-(cytidine 5'-diphospho)-2-C-methyl-D-erythritol. 4-(Cytidine 5'-diphospho)-2-C-methyl-D-erythritol + ATP <=> 2-Phospho-4-(cytidine 5'-diphospho)-2-C-methyl-D-erythritol + ADP (R05634, EC 2.7.1.148). Catalysed by 4-diphosphocytidyl-2-C-methyl-D-erythritol kinase: N9A08_04980.
5) 2-Phospho-4-(cytidine 5'-diphospho)-2-C-methyl-D-erythritol => 2-C-Methyl-D-erythritol 2,4-cyclodiphosphate. 2-Phospho-4-(cytidine 5'-diphospho)-2-C-methyl-D-erythritol <=> 2-C-Methyl-D-erythritol 2,4-cyclodiphosphate + CMP (R05637, EC 4.6.1.12). Catalysed by 2-C-methyl-D-erythritol 2,4-cyclodiphosphate synthase: ispF (N9A08_02615).
6) 2-C-Methyl-D-erythritol 2,4-cyclodiphosphate => 1-Hydroxy-2-methyl-2-butenyl 4-diphosphate. 2-C-Methyl-D-erythritol 2,4-cyclodiphosphate + 2 Reduced ferredoxin <=> 1-Hydroxy-2-methyl-2-butenyl 4-diphosphate + H2O + 2 Oxidized ferredoxin (R08689, EC 1.17.7.1). Catalysed by (E)-4-hydroxy-3-methylbut-2-enyl-diphosphate synthase: ispG (N9A08_05885). Alternatively: 1-Hydroxy-2-methyl-2-butenyl 4-diphosphate + H2O + Oxidized flavodoxin <=> 2-C-Methyl-D-erythritol 2,4-cyclodiphosphate + Reduced flavodoxin (R10859, EC 1.17.7.3). Catalysed by (E)-4-hydroxy-3-methylbut-2-enyl-diphosphate synthase: ispG.
7) 1-Hydroxy-2-methyl-2-butenyl 4-diphosphate => Isopentenyl diphosphate. Reaction R05884.
8) Isopentenyl diphosphate <=> Dimethylallyl diphosphate (R01123, EC 5.3.3.2). Catalysed by isopentenyl-diphosphate Delta-isomerase: idi (N9A08_13010).

Further reactions
* Acetyl-CoA <=> Acetoacetyl-CoA. 2 Acetyl-CoA <=> CoA + Acetoacetyl-CoA (R00238, EC 2.3.1.9). Catalysed by acetyl-CoA C-acetyltransferase: N9A08_12435.
* Geranyl diphosphate + Isopentenyl diphosphate => 2-cis,6-trans-Farnesyl diphosphate. Geranyl diphosphate + Isopentenyl diphosphate <=> 2-cis,6-trans-Farnesyl diphosphate + Diphosphate (R08528, EC 2.5.1.68). Catalysed by short-chain Z-isoprenyl diphosphate synthase: N9A08_04770.

Modules complete in this genome
* C5 isoprenoid biosynthesis, non-mevalonate pathway (M00096)
